Transport in Thermanaeromonas toyohensis ToBE
Subsystem of EMBL GEMs Thermanaeromonas toyohensis ToBE, a genome-scale metabolic model of Thermanaeromonas toyohensis ToBE. It holds 59 reactions and 58 genes.
The model file names no subsystems; reactions are grouped by the subsystem or pathway that their identifiers have in BiGG, VMH, KEGG or MetaCyc, so a group may be only a fragment of its pathway.

1. 2 Phosphoglycolate transport inout via proton symport (2PGLYCt6)
   H+ [extracellular space] + 2-Phosphoglycolate [extracellular space] <=> 2-Phosphoglycolate [cytosol] + H+ [cytosol]

2. 3  AMP transport inout via proton symport (3AMPt6)
   3'-AMP [extracellular space] + H+ [extracellular space] <=> H+ [cytosol] + 3'-AMP [cytosol]

3. 3  CMP transport in via proton symport (3CMPt6)
   3'-cmp [extracellular space] + H+ [extracellular space] <=> H+ [cytosol] + 3'-cmp [cytosol]

4. Guanosine 3  phsophate transport inout via proton symport (3GMPt6)
   3'-GMP [extracellular space] + H+ [extracellular space] <=> H+ [cytosol] + 3'-GMP [cytosol]

5. 3  UMP transport in via proton symport (3UMPt6)
   3'-UMP [extracellular space] + H+ [extracellular space] <=> H+ [cytosol] + 3'-UMP [cytosol]

6. 4 aminobenzoate extracellular to cytosol (ABZtex)
   4-Aminobenzoate [extracellular space] <=> 4-Aminobenzoate [cytosol]

7. N-Acetyl-D-glucosamine transport via PEP:Pyr PTS (ACGApts)
   Phosphoenolpyruvate [cytosol] + N-Acetyl-D-glucosamine [extracellular space] => N-Acetyl-D-glucosamine 6-phosphate [cytosol] + Pyruvate [cytosol]
   Genes: WP_084664734.1 and WP_084666691.1 and WP_084666693.1

8. L-alanine transport via ABC system (ALAabc)
   ATP [cytosol] + H2O [cytosol] + L-Alanine [extracellular space] => ADP [cytosol] + L-Alanine [cytosol] + H+ [cytosol] + Phosphate [cytosol]
   Genes: WP_084664894.1 and WP_084664896.1 and WP_084664898.1 and WP_084664900.1 and WP_084664902.1

9. L-arabinose transport via proton symport (ARBt2r)
   L-Arabinose [extracellular space] + H+ [extracellular space] <=> L-Arabinose [cytosol] + H+ [cytosol]

10. R R  butanediol transport (BTDt_RR)
   R R 2 3 Butanediol [cytosol] <=> R R 2 3 Butanediol [extracellular space]

11. Calcium efflux  via ABC system (CA2abc1), EC 3.6.3, 3.6.3.8
   ATP [cytosol] + Calcium [cytosol] + H2O [cytosol] => ADP [cytosol] + H+ [cytosol] + Phosphate [cytosol] + Calcium [extracellular space]
   Genes: WP_084664549.1

12. Citrate transport in via Mn complex (CITt11)
   Citrate [extracellular space] + H+ [extracellular space] + Mn2+ [extracellular space] => Citrate [cytosol] + H+ [cytosol] + Mn2+ [cytosol]

13. Citrate transport in via Ni complex (CITt12)
   Citrate [extracellular space] + H+ [extracellular space] + Nickel [extracellular space] => Citrate [cytosol] + H+ [cytosol] + Nickel [cytosol]

14. Citrate transport in via Zn complex (CITt15)
   Citrate [extracellular space] + H+ [extracellular space] + Zinc [extracellular space] => Citrate [cytosol] + H+ [cytosol] + Zinc [cytosol]

15. Cytosine transport in via proton symport (CSNt2)
   Cytosine [extracellular space] + H+ [extracellular space] => Cytosine [cytosol] + H+ [cytosol]
   Genes: WP_084667068.1

16. Copper export via ATPase (Cut1), EC 3.6.3.4
   ATP [cytosol] + Cu2+ [cytosol] + H2O [cytosol] => ADP [cytosol] + H+ [cytosol] + Phosphate [cytosol] + Cu2+ [extracellular space]
   Genes: WP_084666786.1

17. Cys Gly transport in via symport (CYSGLYt2ir)
   Cys-Gly [extracellular space] + H+ [extracellular space] => Cys-Gly [cytosol] + H+ [cytosol]

18. Diacetyl transport out via proton antiport (DACTt3)
   H+ [extracellular space] + Diacetyl [cytosol] => H+ [cytosol] + Diacetyl [extracellular space]

19. Dodecanoate transport via proton symport (DDCAt2pp)
   Dodecanoate (n-C12:0) [periplasm] + H+ [periplasm] => Dodecanoate (n-C12:0) [cytosol] + H+ [cytosol]

20. Iron (II) transport via ABC system (FE2abc)
   ATP [cytosol] + H2O [cytosol] + Fe2+ [extracellular space] => ADP [cytosol] + Fe2+ [cytosol] + H+ [cytosol] + Phosphate [cytosol]
   Genes: WP_084666796.1

21. Iron (III) transport via ABC system (FE3abc), EC 3.6.3.30
   ATP [cytosol] + H2O [cytosol] + Fe3+ [extracellular space] => ADP [cytosol] + Fe3+ [cytosol] + H+ [cytosol] + Phosphate [cytosol]
   Genes: (WP_084663539.1 and WP_084663540.1 and WP_084663542.1) or (WP_084663539.1 and WP_084663542.1 and WP_084667006.1)

22. Galactitol transport via PEP:Pyr PTS (GALTpts)
   Phosphoenolpyruvate [cytosol] + Galactitol [extracellular space] => Galactitol 1-phosphate [cytosol] + Pyruvate [cytosol]
   Genes: WP_084664707.1 and WP_084664709.1 and WP_084664711.1

23. D-glucosamine transport via PEP:Pyr PTS (GAMpts)
   Phosphoenolpyruvate [cytosol] + D-Glucosamine [extracellular space] => D-Glucosamine 6-phosphate [cytosol] + Pyruvate [cytosol]
   Genes: WP_084664734.1 and WP_084666691.1 and WP_084666693.1

24. D-glucose transport via ABC system (GLCabc), EC 3.6.3.17
   ATP [cytosol] + H2O [cytosol] + D-Glucose [extracellular space] => ADP [cytosol] + D-Glucose [cytosol] + H+ [cytosol] + Phosphate [cytosol]
   Genes: WP_084665737.1 and WP_084666574.1 and WP_084666575.1

25. D gluconate transport via proton symport (GLCNt2ir)
   H+ [extracellular space] + D Gluconate [extracellular space] => H+ [cytosol] + D Gluconate [cytosol]

26. D-gluconate transport via proton symport, reversible (GLCNt2r)
   D-Gluconate [extracellular space] + H+ [extracellular space] <=> D-Gluconate [cytosol] + H+ [cytosol]

27. Glycine betaine transport via proton symport, reversible (GLYBt2r)
   Glycine betaine [extracellular space] + H+ [extracellular space] <=> Glycine betaine [cytosol] + H+ [cytosol]

28. Sn-Glycerol 3-phosphate transport via ABC system (GLYC3Pabc), EC 3.6.3.20
   ATP [cytosol] + H2O [cytosol] + Glycerol 3-phosphate [extracellular space] => ADP [cytosol] + Glycerol 3-phosphate [cytosol] + H+ [cytosol] + Phosphate [cytosol]
   Genes: WP_084665427.1 and WP_084665436.1 and WP_084666662.1

29. Hexadecanoate transport via proton symport (HDCAt2pp)
   H+ [periplasm] + Hexadecanoate (n-C16:0) [periplasm] => H+ [cytosol] + Hexadecanoate (n-C16:0) [cytosol]
   Genes: WP_084666920.1

30. Indoleacetaldehyde transport  extracellular (ID3ACALDt)
   Indole 3 acetaldehyde [cytosol] <=> Indole 3 acetaldehyde [extracellular space]

31. L-isoleucine transport via ABC system (ILEabc)
   ATP [cytosol] + H2O [cytosol] + L-Isoleucine [extracellular space] => ADP [cytosol] + H+ [cytosol] + L-Isoleucine [cytosol] + Phosphate [cytosol]
   Genes: WP_084664894.1 and WP_084664896.1 and WP_084664898.1 and WP_084664900.1 and WP_084664902.1

32. Lactose transport via ABC system (import) (LCTSabc)
   ATP [cytosol] + H2O [cytosol] + Lactose [extracellular space] => ADP [cytosol] + H+ [cytosol] + Lactose [cytosol] + Phosphate [cytosol]
   Genes: WP_084665435.1 and WP_084665436.1 and WP_084665437.1

33. L-leucine transport via ABC system (LEUabc)
   ATP [cytosol] + H2O [cytosol] + L-Leucine [extracellular space] => ADP [cytosol] + H+ [cytosol] + L-Leucine [cytosol] + Phosphate [cytosol]
   Genes: WP_084664894.1 and WP_084664896.1 and WP_084664898.1 and WP_084664900.1 and WP_084664902.1

34. Malate HNa lactate antiporter (MALt10)
   L-Lactate [cytosol] + Sodium [cytosol] + 2 H+ [extracellular space] + L-Malate [extracellular space] => 2 H+ [cytosol] + L-Malate [cytosol] + L-Lactate [extracellular space] + Sodium [extracellular space]
   Genes: WP_084665388.1

35. Maltose transport via ABC system (MALTabc), EC 3.6.3.19
   ATP [cytosol] + H2O [cytosol] + Maltose [extracellular space] => ADP [cytosol] + H+ [cytosol] + Maltose [cytosol] + Phosphate [cytosol]
   Genes: WP_084665737.1 and WP_084666574.1 and WP_084666575.1

36. MALTHPabc
   ATP [cytosol] + H2O [cytosol] + Maltoheptaose [extracellular space] => ADP [cytosol] + H+ [cytosol] + Maltoheptaose [cytosol] + Phosphate [cytosol]
   Genes: WP_084665737.1 and WP_084666574.1 and WP_084666575.1

37. Magnesium transport in/out via permease (no H+) (MGt5)
   Magnesium [extracellular space] => Magnesium [cytosol]
   Genes: WP_084664415.1

38. O-antigen unit (O5) translocase (OAO5t3pp)
   H+ [periplasm] + Undecaprenyl diphosphate galactose-rhamnose-mannose-abequose-acetyl [cytosol] => H+ [cytosol] + Undecaprenyl diphosphate galactose-rhamnose-mannose-abequose-acetyl [periplasm]

39. O-antigen unit (O5) translocase (OAO5t3ex)
   Undecaprenyl diphosphate galactose-rhamnose-mannose-abequose-acetyl [periplasm] => Undecaprenyl diphosphate galactose-rhamnose-mannose-abequose-acetyl [extracellular space]

40. Octadecenoate transport via proton symport (OCDCEAt2pp)
   H+ [periplasm] + Octadecenoate (n-C18:1) [periplasm] => H+ [cytosol] + Octadecenoate (n-C18:1) [cytosol]

41. PACt2r
   H+ [extracellular space] + Phenylacetic acid [extracellular space] <=> H+ [cytosol] + Phenylacetic acid [cytosol]

42. Phosphate transport via ABC system (PIabc), EC 3.6.3.27
   ATP [cytosol] + H2O [cytosol] + Phosphate [extracellular space] => ADP [cytosol] + H+ [cytosol] + 2 Phosphate [cytosol]
   Genes: WP_084663952.1 or WP_084666878.1

43. Phosphate transport in/out via three Na+ symporter (PIt7)
   3 Sodium [extracellular space] + Phosphate [extracellular space] => 3 Sodium [cytosol] + Phosphate [cytosol]
   Genes: WP_084664483.1 or WP_084665442.1

44. O Phospho L serine transport in via proton symport (PSER_Lt6)
   H+ [extracellular space] + O-Phospho-L-serine [extracellular space] <=> H+ [cytosol] + O-Phospho-L-serine [cytosol]

45. Raffinose transport in via proton symport (RAFFINt2)
   H+ [extracellular space] + Raffinose [extracellular space] => H+ [cytosol] + Raffinose [cytosol]

46. Sulfate transport in via proton symport (SO4t2)
   H+ [extracellular space] + Sulfate [extracellular space] => H+ [cytosol] + Sulfate [cytosol]
   Genes: WP_084663748.1 or WP_084664697.1

47. Sulfur diffusion (St)
   Sulfur [extracellular space] <=> Sulfur [cytosol]
   Genes: none (spontaneous)

48. Tartrate/succinate antiporter (TARTRt7)
   Succinate [cytosol] + L-tartrate [extracellular space] <=> L-tartrate [cytosol] + Succinate [extracellular space]
   Genes: WP_084665910.1

49. Trehalose  transport via ABC system (TREabc)
   ATP [cytosol] + H2O [cytosol] + Trehalose [extracellular space] => ADP [cytosol] + H+ [cytosol] + Phosphate [cytosol] + Trehalose [cytosol]
   Genes: WP_084665737.1 and WP_084666574.1 and WP_084666575.1

50. Tetradecanoate transport via proton symport (TTDCAt2pp)
   H+ [periplasm] + Tetradecanoate (n-C14:0) [periplasm] => H+ [cytosol] + Tetradecanoate (n-C14:0) [cytosol]

51. Uracil transport in via proton symport (URAt2)
   H+ [extracellular space] + Uracil [extracellular space] => H+ [cytosol] + Uracil [cytosol]
   Genes: WP_084666726.1

52. Urate permease (URATEt_1)
   H+ [extracellular space] + Urate [extracellular space] <=> H+ [cytosol] + Urate [cytosol]
   Genes: WP_084663374.1

53. L-valine transport via ABC system (VALabc)
   ATP [cytosol] + H2O [cytosol] + L-Valine [extracellular space] => ADP [cytosol] + H+ [cytosol] + Phosphate [cytosol] + L-Valine [cytosol]
   Genes: WP_084664894.1 and WP_084664896.1 and WP_084664898.1 and WP_084664900.1 and WP_084664902.1

54. Xanthine transport in via proton symport (XANt2)
   H+ [extracellular space] + Xanthine [extracellular space] => H+ [cytosol] + Xanthine [cytosol]
   Genes: WP_084663374.1

55. D-xylose transport via ABC system (XYLabc)
   ATP [cytosol] + H2O [cytosol] + D-Xylose [extracellular space] => ADP [cytosol] + H+ [cytosol] + Phosphate [cytosol] + D-Xylose [cytosol]
   Genes: (WP_084663832.1 and WP_084664316.1 and WP_084667187.1) or (WP_084665737.1 and WP_084666574.1 and WP_084666575.1) or (WP_084666599.1 and WP_084666600.1 and WP_084666601.1)

56. Cobalt transport via ABC system (COabc)
   ATP [cytosol] + H2O [cytosol] + Co2+ [extracellular space] => ADP [cytosol] + Co2+ [cytosol] + H+ [cytosol] + Phosphate [cytosol]
   Genes: (WP_084663002.1 and WP_084663003.1 and WP_084663004.1) or (WP_084665793.1 and WP_084665794.1 and WP_084665795.1)

57. Cobalt (Co+2) transport via diffusion (extracellular to cytoplasm) (COBALTt5)
   Co2+ [cytosol] <=> Co2+ [extracellular space]
   Genes: WP_084664415.1

58. D-ribose transport via ABC system (RIBabc), EC 3.6.3.17
   ATP [cytosol] + H2O [cytosol] + D-Ribose [extracellular space] => ADP [cytosol] + H+ [cytosol] + Phosphate [cytosol] + D-Ribose [cytosol]
   Genes: (WP_084665737.1 and WP_084666574.1 and WP_084666575.1) or (WP_084664353.1 and WP_084664354.1 and WP_084664355.1 and WP_084664356.1) or (WP_084664353.1 and WP_084664354.1 and WP_084664356.1 and WP_084665865.1) or (WP_084665865.1 and WP_084665867.1 and WP_084666600.1 and WP_084667000.1)

59. D ribose transport out via ABC system (RIBabc1)
   ATP [cytosol] + H2O [cytosol] + D-Ribose [cytosol] => ADP [cytosol] + H+ [cytosol] + Phosphate [cytosol] + D-Ribose [extracellular space]
   Genes: WP_084664353.1 and WP_084664354.1 and WP_084664355.1 and WP_084664356.1